AMP biosynthesis via salvage pathway in Prauserella isguenensis

Class: Purine metabolism. Proteins placed by automatic annotation (unreviewed entries).

Sub-pathway: AMP from ADP
Step 1 of 1: adenylate kinase (EC 2.7.4.3). Genes: adk (FHS23_000134, A0A839RWW6)
  AMP + ATP = 2 ADP [RHEA:12973]

Sub-pathway: AMP from adenine
Step 1 of 1: adenine phosphoribosyltransferase (EC 2.4.2.7). Genes: apt (FHS23_004294, A0A839S8D4)
  AMP + diphosphate = 5-phospho-alpha-D-ribose 1-diphosphate + adenine [RHEA:16609]
